GAPDH: predicted functional interactions
Reactome functional interaction network. Organism: Homo sapiens.

GAPDH has a predicted functional interaction (classifier score) with ACTR2 (0.89), AGO2 (0.93), AIMP2 (0.88), AKT1 (0.92), ALDOA (0.93), ANXA1 (0.88), ASS1 (0.88), ATXN2 (0.96), CCAR2 (0.88), CCT4 (0.94), CCT6A (0.93), CCT7 (0.89), CLN5 (0.93), CYLD (0.89), DHX9 (0.93), ENO1 (0.97), ENO2 (0.95), ENO3 (0.98), EPRS1 (0.93), FAF1 (0.89), G3BP1 (0.93), GAPDHS (0.96), HCFC1 (0.88), HMGB1 (0.90), HMGB2 (0.89), HSP90AA1 (0.94), HSP90AB1 (0.93), HSPA1A (0.93), HSPA8 (0.94), HSPD1 (0.93), HUWE1 (0.93), ILF3 (0.93), KPNA2 (0.88), MAPK1 (0.89), NCBP1 (0.91), NPM1 (0.91), PAK2 (0.89), PDCD10 (0.88), PDIA3 (0.93), PFKL (0.88), PGAM1 (0.93), PGK1 (0.97), PKM (0.96), POTEF (0.89), PPIA (0.93), PPIB (0.90), PUF60 (0.88), RBBP7 (0.90), RPL10 (0.93), RPLP0 (0.90), RPS3 (0.96), RPS3A (0.90), RPS9 (0.93), S100A9 (0.88), SERBP1 (0.88), SIAH1 (0.91), SIRT1 (0.93), SOD1 (0.93), SRA1 (0.91), STIP1 (0.90), SYNCRIP (0.93), TPI1 (0.89), TRIM25 (0.88), TUBA1C (0.94), TUBB (0.92), UBQLN1 (0.88), YBX1 (0.93), YWHAE (0.91).